D-Glutamine and D-glutamate metabolism in Methanosarcina mazei S-6
Subsystem of KBase model GCF_000970205.1, a genome-scale metabolic model of Methanosarcina mazei S-6. It holds 3 reactions.
The model file names no subsystems; reactions are grouped by the subsystem or pathway that their identifiers have in BiGG, VMH, KEGG or MetaCyc, so a group may be only a fragment of its pathway.

reaction | equation | compartment | EC | gene rule | PMID
UDP-N-acetylmuramate:L-alanine ligase (ADP-forming) | ATP + L-Alanine + UDP-MurNAc => ADP + Phosphate + H+ + UDP-N-acetylmuramoyl-L-alanine | cytosol | 6.3.2.8 | - | -
UDP-N-acetylmuramoyl-L-alanine:D-glutamate ligase(ADP-forming) | ATP + D-Glutamate + UDP-N-acetylmuramoyl-L-alanine => ADP + Phosphate + H+ + UDP-N-acetylmuramoyl-L-alanyl-D-glutamate | cytosol | 6.3.2.9 | - | -
glutamate racemase | L-Glutamate => D-Glutamate | cytosol | 5.1.1.3 | - | -